Organism: Anoxybacillus pushchinoensis. Proteins placed by automatic annotation (unreviewed entries).

Member: phosphatidylglycerol--prolipoprotein diacylglyceryl transferase (EC 2.5.1.145). Genes: lgt (SAMN05216169_101836, A0A1I0T9X5)
  L-cysteinyl-[prolipoprotein] + a 1,2-diacyl-sn-glycero-3-phospho-(1'-sn-glycerol) = an S-1,2-diacyl-sn-glyceryl-L-cysteinyl-[prolipoprotein] + sn-glycerol 1-phosphate + H(+) [RHEA:56712]

Pathway: lipoprotein biosynthesis (diacylglyceryl transfer) (protein modification) in Anoxybacillus pushchinoensis.
